EMBL GEMs Auraticoccus monumenti MON 2 2, a genome-scale metabolic model of Auraticoccus monumenti MON 2 2: subsystems with one or two reactions
The model file names no subsystems; reactions are grouped by the subsystem or pathway that their identifiers have in BiGG, VMH, KEGG or MetaCyc, so a group may be only a fragment of its pathway.

Glycolysis
- ATP + 2 H+ + 2-Dehydro-D-gluconate → ADP + 6-Phospho-2-dehydro-D-gluconate in the cytosol. Dehydrogluconokinase (EC 2.7.1.13), encoded by WP_090596169.1.
- NADPH + 6-Phospho-2-dehydro-D-gluconate ⇌ 6-Phospho-D-gluconate + 2 H+ + NADP+ in the cytosol. Phosphogluconate 2 dehydrogenase (EC 1.1.1.43), encoded by WP_090595634.1.

Benzoate degradation
- CoA + 3-Oxoadipyl-CoA → Acetyl-CoA + Succinyl-CoA in the cytosol. 3-oxoadipyl-CoA thiolase (EC 2.3.1.174), encoded by WP_090596003.1 or WP_090596260.1.

Urea cycle and metabolism of amino groups
- 4-Aminobutanal + H2O + NADP+ → 4-Aminobutanoate + 2 H+ + NADPH in the cytosol. 4-Aminobutyraldehyde:NAD+ oxidoreductase (EC 1.2.1.3), encoded by WP_090590660.1.

Aminosugars metabolism
- N-Acetyl-D-glucosamine 6-phosphate ⇌ N-Acetyl-D-glucosamine 1-phosphate in the cytosol. Phosphoacetylglucosamine mutase (EC 5.4.2.3), encoded by WP_090592351.1.

Carbohydrate Metabolism
- (S)-2-Acetolactate + H+ → CO2 + R Acetoin in the cytosol. Acetolactate decarboxylase (EC 4.1.1.5), no gene assigned.

Nucleotides and nucleic acids
- ATP + Deoxycytidine → ADP + DCMP + H+ in the cytosol. Deoxycytidine kinase (EC 2.7.1.145, 2.7.1.213, 2.7.1.74), no gene assigned.

Nucleotide Metabolism
- AMP + Inorganic triphosphate ⇌ ADP + Diphosphate in the cytosol. Adenylate kinase (Inorganic triphosphate) (EC 2.7.4.3), encoded by WP_090596470.1.
- ATP + Ammonium + UTP → ADP + CTP + 2 H+ + Phosphate in the cytosol. CTP synthase  NH3 (EC 6.3.4.2), encoded by WP_090595148.1.

Nucleotides
- DAMP + DATP ⇌ 2 DADP in the cytosol. Adenylate kinase (d form), encoded by WP_090596470.1.
- ATP + H+ + Sulfate → Adenosine 5'-phosphosulfate + Diphosphate in the cytosol. Sulfate adenylyltransferase (EC 2.7.7.4), encoded by WP_090593453.1 and WP_090593457.1.

Thiamine metabolism
- 5-amino-1-(5-phospho-D-ribosyl)imidazole + 2 H+ → 4-Amino-5-hydroxymethyl-2-methylpyrimidine + Glycolaldehyde + Phosphate in the cytosol. 4 amino 5 hydroxymethyl 2 methylpyrimidine synthetase, no gene assigned.

IMP Biosynthesis
- 5-amino-1-(5-phospho-D-ribosyl)imidazole + CO2 ⇌ 5-amino-1-(5-phospho-D-ribosyl)imidazole-4-carboxylate + H+ in the cytosol. Phosphoribosylaminoimidazole carboxylase (EC 4.1.1.21), encoded by (WP_090592632.1 and WP_090596542.1) or (WP_090596542.1 and WP_090596610.1).

Purine metabolism
- Allantoin [extracellular space] + H+ [extracellular space] ⇌ Allantoin [cytosol] + H+ [cytosol]. Allantoin transport in via proton symport, no gene assigned.
- ATP + IDP → ADP + ITP in the cytosol. Nucleoside diphosphate kinase  ATPIDP (EC 2.7.4.6), encoded by WP_090595943.1.

Ubiquinone Biosynthesis
- 2-Demethylmenaquinone 8 + S-Adenosyl-L-methionine + H+ → S-Adenosyl-L-homocysteine + Menaquinol 8 in the cytosol. S-adenosylmethione:2-demthylmenaquinone methyltransferase (menaquinone 8), encoded by WP_090592063.1.

Starch metabolism
- 199 H2O + Amylose (n=300 repeat units, alpha-1,4-glc) → 100 D-Glucose + 100 Maltose in the extracellular space. Amylose hydrolysis by alpha-1,4-amylase, encoded by WP_090596780.1.

Alternate Carbon and Nitrogen source, Amines and Polyamines Metabolism
- H2O + Choline sulfate → Choline + H+ + Sulfate in the cytosol. CHOLINE-SULFATASE-RXN (EC 3.1.6.6), encoded by WP_090590513.1.

Other Amino Acid Metabolism
- D-Alanine + H2O + O2 → Hydrogen peroxide + Ammonium + Pyruvate in the cytosol. D amino acid oxidase (EC 1.4.3.3), encoded by WP_090596934.1.

Folate biosynthesis
- Dihydroneopterin → Glycolaldehyde + 2 Amino 4 hydroxy 6 hydroxymethyl 7 8 dihydropteridine in the cytosol. Dihydroneopterin aldolase, encoded by WP_090589603.1.
- 4-Aminobenzoate + 2 Amino 4 hydroxy 6 hydroxymethyl 7 8 dihydropteridine → Dihydropteroate + H2O in the cytosol. Dihydropteroate synthase, encoded by WP_090597122.1.

UTP/CTP de novo Synthesis
- (S)-Dihydroorotate + Menaquinone 6 ⇌ Orotate + Menaquinol 6 in the cytosol. DHORD3 (EC 1.3.3.1), encoded by WP_090596815.1.

Riboflavin metabolism
- GTP + 3 H2O → Formate + 2 H+ + Diphosphate + 2 5 Diamino 6 hydroxy 4 5 phosphoribosylamino pyrimidine in the cytosol. GTP cyclohydrolase II, encoded by WP_090594740.1.
- H+ + H2O + 2 5 Diamino 6 hydroxy 4 5 phosphoribosylamino pyrimidine → 5-Amino-6-(5'-phosphoribosylamino)uracil + Ammonium in the cytosol. Diaminohydroxyphosphoribosylaminopyrimidine deaminase, encoded by WP_090596868.1.

Energy Metabolism
- FADH2 + Menaquinone 8 → FAD + Menaquinol 8 in the cytosol. Menaquinone:FAD oxidoreductase, encoded by WP_090591598.1 and WP_090594416.1 and WP_090596782.1.
- FADH2 + 2 NAD+ + Ferredoxin (reduced form 4:2) ⇌ FAD + 2 NADH + Ferredoxin (oxidized form 4:2) in the cytosol. NAD:FAD oxidoreductase, encoded by WP_090594416.1 and WP_090596782.1.

Fatty acid synthesis
- Decanoyl-ACP (n-C10:0ACP) + 3 H+ + Malonyl-[acyl-carrier protein] + 2 NADPH → Acyl carrier protein + CO2 + Dodecanoyl-ACP (n-C12:0ACP) + H2O + 2 NADP+ in the cytosol. Fatty acid biosynthesis (n-C12:0), no gene assigned.
- 3 H+ + Malonyl-[acyl-carrier protein] + 2 NADPH + Octadecanoyl-ACP (n-C18:0ACP) → Acyl carrier protein + CO2 + H2O + 2 NADP+ + Eicosanoyl-ACP (n-C20:0) in the cytosol. Fatty acid biosynthesis (n-C20:0), no gene assigned.

Fructose and mannose metabolism
- D-Fructose 1-phosphate ⇌ Dihydroxyacetone phosphate + D-Glyceraldehyde in the cytosol. D Fructose 1 phosphate D glyceraldehyde 3 phosphate lyase (EC 4.1.2.13), encoded by WP_090593588.1.
- NAD+ + D-Sorbitol → D-Fructose + H+ + NADH in the cytosol. D sorbitol dehydrogenase  D fructose producing (EC 1.1.1.15), encoded by WP_090591369.1 or WP_090595625.1.

Methane metabolism
- Formate + NAD+ → CO2 + NADH in the cytosol. Formate dehydrogenase (EC 1.2.1.2), encoded by WP_090592555.1 and WP_090592850.1.

Wood Ljungadhl Pathway
- CO2 + H+ + Ferredoxin (reduced form 4:2) → Formate + Ferredoxin (oxidized form 4:2) in the cytosol. Formate Dehydrogenase(Ferredoxin dependent), encoded by WP_090594946.1.

Photosynthesis
- H+ + NADP+ + 2 Reduced ferredoxin ⇌ NADPH + 2 Oxidized ferredoxin in the cytosol. Ferredoxin---NADP+ reductase (EC 1.18.1.2), no gene assigned.

Respiratory chain
- NADP+ + Reduced ferredoxin ⇌ H+ + NADPH + Oxidized ferredoxin in the cytosol. FRDO (EC 1.18.1.2), encoded by WP_090592133.1 and WP_090592135.1.
- D-Lactate + Menaquinone 6 → Pyruvate + Menaquinol 6 in the cytosol. LDH D1, no gene assigned.

Glycine, serine and threonine metabolism
- Glycine + H+ + Lipoylprotein → CO2 + S Aminomethyldihydrolipoylprotein in the cytosol. Glycine-cleavage complex (EC 1.4.4.2), encoded by WP_090594823.1.

One carbon pool by folate
- 5,6,7,8-Tetrahydrofolate + S Aminomethyldihydrolipoylprotein → 5,10-Methylenetetrahydrofolate + Ammonium + Dihydrolipolprotein in the cytosol. Glycine cleavage complex (EC 2.1.2.10), encoded by WP_090595581.1.

Amino acids and related molecules
- Reduced glutathione + H2O ⇌ Cys-Gly + L-Glutamate in the extracellular space. Gamma glutamyltransferase (EC 3.4.19, 3.4.19.13), encoded by WP_090591513.1.

Glucan Metabolism
- 3 H2O + Beta-1,3/1,4-glucan (Barley, n=4, Glc beta1->3,4 Glc) → 4 D-Glucose in the cytosol. Glucan hydrolysis by beta-1,4- and beta-1,3 glucosidase, encoded by WP_090592939.1 or WP_090596758.1.
- 5 H2O + Beta-1,3/1,4-glucan (Barley, n=6, Glc beta1->3,4 Glc) → 6 D-Glucose in the cytosol. Glucan hydrolysis by beta-1,4- and beta-1,3 glucosidase, encoded by WP_090592939.1 or WP_090596758.1.

Glyoxylate Metabolism
- 2 Glyoxylate + H+ → 2-Hydroxy-3-oxopropanoate + CO2 in the cytosol. Glyoxalate carboligase (EC 4.1.1.47), no gene assigned.
- ATP + (R)-Glycerate → 3-Phospho-D-glycerate + ADP + H+ in the cytosol. Glycerate kinase (EC 2.7.1.31), encoded by WP_090595571.1 or WP_090595893.1.

Glycogen Metabolism
- 1124 H2O + Glycogen (n=1500 repeat units) (glc alpha 1,4/6 glc) → 750 D-Glucose + 375 Maltose in the extracellular space. Glycogen hydrolysis by samylases, encoded by WP_090596780.1.

Glutathione metabolism
- 2 Reduced glutathione + Hydrogen peroxide → Oxidized glutathione + 2 H2O in the cytosol. Glutathione peridoxase (EC 1.11.1.9), encoded by WP_090596242.1.
- Reduced glutathione + H2O → Cys-Gly + L-Glutamate in the cytosol. Glutathione hydralase (periplasmic) (EC 3.4.19, 3.4.19.13), encoded by WP_090596466.1.

Terpenoid backbone biosynthesis
- Hydroxymethylglutaryl CoA → Acetoacetate + Acetyl-CoA in the cytosol. Hydroxymethylglutaryl-CoA lyase (EC 4.1.3.4), encoded by WP_090595011.1.

Channel-type facilitator
- Potassium [cytosol] + H+ [extracellular space] → H+ [cytosol] + Potassium [extracellular space]. Potassium transport out via proton antiport, encoded by WP_090591438.1 or WP_090591440.1 or WP_090591447.1 or WP_090596348.1.
- Nitrite [cytosol] → Nitrite [extracellular space]. Nitrite transport, extracellular, encoded by WP_090595431.1.

Laminarine Metabolism
- H2O + Laminaribiose → 2 D-Glucose in the cytosol. Laminaribiase, encoded by WP_090592939.1 or WP_090596758.1.

Inositol phosphate metabolism
- D-Glucose 6-phosphate → 1D-myo-Inositol 1-phosphate in the cytosol. Myo Inositol 1 phosphate synthase (EC 5.5.1.4), no gene assigned.

1 2 Propanediol Catabolism
- CoA + NAD+ + Propanal ⇌ H+ + NADH + Propanoyl-CoA in the cytosol. Methylmalonate-semialdehyde dehydrogenase (propanol) (EC 1.2.1.87), encoded by WP_090592806.1.

Inositol Metabolism
- CoA + Malonate semialdehyde + NAD+ → Acetyl-CoA + CO2 + NADH in the cytosol. Methylmalonate-semialdehyde dehydrogenase (malonic semialdehyde) (EC 1.2.1.27), encoded by WP_090592806.1.

Sugar Metabolism
- Maltoheptaose → Maltooligosyltrehalose in the cytosol. MOTS, encoded by WP_090592207.1.
- H2O + Maltooligosyltrehalose → Maltopentaose + Trehalose in the cytosol. MOTH, encoded by WP_090592158.1.

Nicotinate and nicotinamide metabolism
- H+ + Nicotinate + 5-Phospho-alpha-D-ribose 1-diphosphate → Nicotinate D-ribonucleotide + Diphosphate in the cytosol. NAPRTase (EC 2.4.2.11), encoded by WP_090593563.1.

Other
- H+ + Ammonia ⇌ Ammonium in the cytosol. Ammomnium proton dissociation, spontaneous (no gene).

Biomass and maintenance functions
- ATP + H2O → ADP + H+ + Phosphate in the cytosol. Nucleoside-triphosphatase (ATP) (EC 3.6.4.9), encoded by WP_090591705.1 or WP_090594311.1 or WP_090594585.1.
- ATP + H2O → ADP + H+ + Phosphate in the cytosol. ATP maintenance requirement (EC 3.6.1.15, 3.6.1.3, 3.6.1.5), spontaneous (no gene).

Photorespiration/Glyoxylate Degredation
- H+ + Oxalate → CO2 + Formate in the cytosol. Oxalate decarboxylase (EC 4.1.1.2), no gene assigned.

Gluconeogenesis
- H+ + Pyruvate + Lipoamide → CO2 + S-Acetyldihydrolipoamide in the cytosol. Pyruvate dehydrogenase (lipoamide) (EC 1.2.4.1), encoded by WP_090594678.1 or (WP_090590108.1 and WP_090590111.1).
- CoA + S-Acetyldihydrolipoamide ⇌ Acetyl-CoA + Dihydrolipoamide in the cytosol. Pyruvate dehydrogenase (dihydrolipoamide) reversible (EC 2.3.1.12), encoded by WP_090590106.1.

Respiration
- ATP + Diphosphate → ADP + Inorganic triphosphate in the cytosol. Polyphosphate kinase, encoded by WP_090594873.1 or WP_090596077.1.
- ATP + Phosphate → ADP + Diphosphate in the cytosol. Polyphosphate kinase, encoded by WP_090594873.1.

CoA Biosynthesis
- D-4'-Phosphopantothenate + ATP + L-Cysteine → N-((R)-4-Phosphopantothenoyl)-L-cysteine + AMP + H+ + Diphosphate in the cytosol. 4'-Phosphopantothenate:L-cysteine ligase (EC 6.3.2.5), encoded by WP_090594553.1.

Vitamin B6 metabolism
- O2 + Pyridoxine → Hydrogen peroxide + Pyridoxal in the cytosol. Pyridoxine oxidase (EC 1.4.3.5), encoded by WP_090592364.1 or WP_090592898.1.

Pyridoxine Metabolism
- 2 Hydrogen peroxide + Pyridoxamine → 2 H2O + Ammonium + 0.5 O2 + Pyridoxal in the cytosol. Pyridoxal oxidase (EC 1.4.3.5), encoded by WP_090592898.1.

Raffinose Metabolism
- H2O + Raffinose → D-Fructose + Melibiose in the cytosol. Raffinose hydrolyzing enzyme (EC 3.2.1.26), encoded by WP_090590437.1.

Alternate Carbon source
- H2O + Raffinose → D-Fructose + Melibiose in the periplasm. Raffinose hydrolase (EC 3.2.1.26), encoded by WP_090590437.1.

Secondary transporters
- H+ [extracellular space] + D-Sorbitol [extracellular space] → H+ [cytosol] + D-Sorbitol [cytosol]. D sorbitol transport in via proton symport, no gene assigned.

Cofactor Metabolism
- Isochorismate + Succinic semialdehyde → 2-Succinyl-6-hydroxy-2,4-cyclohexadiene-1-carboxylate + Pyruvate in the cytosol. SHCHCS, encoded by WP_090596444.1.
- Fe2+ + Sirohydrochlorin 2 → 2 H+ + Siroheme in the cytosol. SHCHF2, encoded by WP_090593460.1.

Oxidoreduction of electron transfer metabolites
- H+ + NADPH + Succinyl-CoA ⇌ CoA + NADP+ + Succinic semialdehyde in the cytosol. Succinyl-coA reductase (NADPH) (EC 1.2.1.76), encoded by WP_090590056.1.

SUCC transport
- ATP [cytosol] + H2O [cytosol] + Succinate [extracellular space] → ADP [cytosol] + H+ [cytosol] + Phosphate [cytosol] + Succinate [cytosol]. Succinate transport via ABC system, encoded by WP_090595630.1.

Lipopolysaccharide biosynthesis
- DTDP-L-rhamnose + NADP+ ⇌ DTDP-4-dehydro-6-deoxy-L-mannose + H+ + NADPH in the cytosol. DTDP-4-dehydrorhamnose reductase (EC 1.1.1.133), encoded by WP_090596110.1.

Cofactor and Prosthetic Group Metabolism
- Hydrogen peroxide + Reduced thioredoxin → 2 H2O + Oxidized thioredoxin in the cytosol. Hydrogen peroxide reductase (thioredoxin) (EC 1.11.1.16), encoded by (WP_090589491.1 and WP_090596053.1) or (WP_090590896.1 and WP_090596053.1) or (WP_090592915.1 and WP_090596053.1).

Tryptophan metabolism
- 2-Oxoglutarate + L-Tryptophan ⇌ L-Glutamate + Indolepyruvate in the cytosol. Tryptophan transaminase (EC 2.6.1.27), encoded by WP_090593816.1 or WP_090596033.1 or WP_090596281.1 or WP_090596649.1.